Organism: Carpinus fangiana
Source: MapMan bin assignment (PLAZA 5.0)

Component MAC5 (1):
Cfa011635

Component Bud13 (1):
Cfa012380

Component Prp17 (2):
Cfa009142, Cfa027163

Component SKIP/MAC6 (2):
Cfa023747, Cfa003200

Component MAC7 (2):
Cfa010865, Cfa026287

Component ISY1/MAC8 (1):
Cfa012638

Component SYF1/MAC9 (2):
Cfa000363, Cfa023613

Component CRN/MAC10 (2):
Cfa020722, Cfa022853

Component SYF2 (1):
Cfa005253

Component MOS2 (3):
Cfa012902, Cfa012912, Cfa021184

Component Bud31 (2):
Cfa010070, Cfa016565

MapMan bin: RNA processing > pre-mRNA splicing > spliceosome-associated non-snRNP MOS4-associated complex (MAC) > associated components
Identifier: 16.2.5.2
Parent bin: RNA processing > pre-mRNA splicing > spliceosome-associated non-snRNP MOS4-associated complex (MAC)
Child terms with annotated genes: RNA processing > pre-mRNA splicing > spliceosome-associated non-snRNP MOS4-associated complex (MAC) > associated components > component MAC5 (1); RNA processing > pre-mRNA splicing > spliceosome-associated non-snRNP MOS4-associated complex (MAC) > associated components > component Bud13 (1); RNA processing > pre-mRNA splicing > spliceosome-associated non-snRNP MOS4-associated complex (MAC) > associated components > component Prp17 (2); RNA processing > pre-mRNA splicing > spliceosome-associated non-snRNP MOS4-associated complex (MAC) > associated components > component SKIP/MAC6 (2); RNA processing > pre-mRNA splicing > spliceosome-associated non-snRNP MOS4-associated complex (MAC) > associated components > component MAC7 (2); RNA processing > pre-mRNA splicing > spliceosome-associated non-snRNP MOS4-associated complex (MAC) > associated components > component ISY1/MAC8 (1); RNA processing > pre-mRNA splicing > spliceosome-associated non-snRNP MOS4-associated complex (MAC) > associated components > component SYF1/MAC9 (2); RNA processing > pre-mRNA splicing > spliceosome-associated non-snRNP MOS4-associated complex (MAC) > associated components > component CRN/MAC10 (2); RNA processing > pre-mRNA splicing > spliceosome-associated non-snRNP MOS4-associated complex (MAC) > associated components > component SYF2 (1); RNA processing > pre-mRNA splicing > spliceosome-associated non-snRNP MOS4-associated complex (MAC) > associated components > component MOS2 (3); RNA processing > pre-mRNA splicing > spliceosome-associated non-snRNP MOS4-associated complex (MAC) > associated components > component Bud31 (2)
